A KEGG organism pathway
Organism: Streptomyces tubbatahanensis (Prokaryotes > Bacteria > Actinomycetota > Streptomyces)
Derived from the reference map by orthology, which does not show that the pathway is active here.

## Reaction sequence 1
Step 1: L-Glutamate => 4-Aminobutanoate. L-Glutamate <=> 4-Aminobutanoate + CO2 (R00261, EC 4.1.1.15). Catalysed by glutamate decarboxylase: MMF93_32070.
Step 2: 4-Aminobutanoate <=> Succinate semialdehyde. 4-Aminobutanoate + 2-Oxoglutarate <=> Succinate semialdehyde + L-Glutamate (R01648, EC 2.6.1.19). Catalysed by 4-aminobutyrate aminotransferase: MMF93_27200; 4-aminobutyrate aminotransferase / (S)-3-amino-2-methylpropionate transaminase / 5-aminovalerate transaminase: gabT (MMF93_24690).
Step 3: Succinate semialdehyde => Succinate. Succinate semialdehyde + NAD+ + H2O <=> Succinate + NADH + H+ (R00713, EC 1.2.1.16). Catalysed by succinate-semialdehyde dehydrogenase / glutarate-semialdehyde dehydrogenase: MMF93_29930, MMF93_20110. Alternatively: Succinate semialdehyde + NADP+ + H2O <=> Succinate + NADPH + H+ (R00714, EC 1.2.1.16, 1.2.1.79). Catalysed by succinate-semialdehyde dehydrogenase / glutarate-semialdehyde dehydrogenase: MMF93_29930, MMF93_20110.

## Further reactions
* L-Glutamate <=> Ammonia + 2-Oxoglutarate. L-Glutamate + NAD+ + H2O <=> 2-Oxoglutarate + Ammonia + NADH + H+ (R00243, EC 1.4.1.2). Catalysed by glutamate dehydrogenase: MMF93_13105.
* L-Glutamate <=> Ammonia + 2-Oxoglutarate. L-Glutamate + NADP+ + H2O <=> 2-Oxoglutarate + Ammonia + NADPH + H+ (R00248, EC 1.4.1.13, 1.4.1.4). Catalysed by glutamate dehydrogenase (NADP+): gdhA (MMF93_29950); glutamate synthase (NADPH) large chain: gltB (MMF93_08145); glutamate synthase (NADPH) small chain: MMF93_08140.
* L-Glutamine + 2-Oxoglutarate => L-Glutamate. 2 L-Glutamate + NADP+ <=> L-Glutamine + 2-Oxoglutarate + NADPH + H+ (R00114, EC 1.4.1.13). Catalysed by glutamate synthase (NADPH) large chain: gltB; glutamate synthase (NADPH) small chain: MMF93_08140.
* L-Glutamate => L-Glutamine. ATP + L-Glutamate + Ammonia <=> ADP + Orthophosphate + L-Glutamine (R00253, EC 6.3.1.2). Catalysed by glutamine synthetase: MMF93_29290, MMF93_05720, glnA (MMF93_09190), glnA (MMF93_09335).
* L-Glutamine => Ammonia + L-Glutamate. L-Glutamine + H2O <=> L-Glutamate + Ammonia (R00256, EC 3.5.1.2, 6.3.5.5). Catalysed by carbamoyl-phosphate synthase large subunit: carB (MMF93_05075); carbamoyl-phosphate synthase small subunit: carA (MMF93_05080); phosphoribosylformylglycinamidine synthase subunit PurQ / glutaminase: purQ (MMF93_17660).
* L-Glutamine => Carbamoyl phosphate. 2 ATP + L-Glutamine + HCO3- + H2O <=> 2 ADP + Orthophosphate + L-Glutamate + Carbamoyl phosphate (R00575, EC 6.3.5.5). Catalysed by carbamoyl-phosphate synthase large subunit: carB; carbamoyl-phosphate synthase small subunit: carA.
* L-Glutamine => D-Glucosamine 6-phosphate. L-Glutamine + D-Fructose 6-phosphate <=> L-Glutamate + D-Glucosamine 6-phosphate (R00768, EC 2.6.1.16). Catalysed by glutamine---fructose-6-phosphate transaminase (isomerizing): MMF93_22215, glmS (MMF93_12025).
* L-Glutamine => 5-Phosphoribosylamine. 5-Phosphoribosylamine + Diphosphate + L-Glutamate <=> L-Glutamine + 5-Phospho-alpha-D-ribose 1-diphosphate + H2O (R01072, EC 2.4.2.14). Catalysed by amidophosphoribosyltransferase: purF (MMF93_17675).
* (S)-1-Pyrroline-5-carboxylate <=> L-Glutamate. (S)-1-Pyrroline-5-carboxylate + NAD+ + 2 H2O <=> L-Glutamate + NADH + H+ (R00707, EC 1.2.1.88). Catalysed by 1-pyrroline-5-carboxylate dehydrogenase: pruA (MMF93_24090).
* (S)-1-Pyrroline-5-carboxylate <=> L-Glutamate. (S)-1-Pyrroline-5-carboxylate + NADP+ + 2 H2O <=> L-Glutamate + NADPH + H+ (R00708, EC 1.2.1.88). Catalysed by 1-pyrroline-5-carboxylate dehydrogenase: pruA.
* L-Alanine <=> Pyruvate. L-Alanine + 2-Oxoglutarate <=> Pyruvate + L-Glutamate (R00258, EC 2.6.1.2). Catalysed by alanine-synthesizing transaminase: MMF93_20840, MMF93_21115.
* Pyruvate => L-Alanine. L-Alanine + NAD+ + H2O <=> Pyruvate + Ammonia + NADH + H+ (R00396, EC 1.4.1.1). Catalysed by alanine dehydrogenase: ald (MMF93_01205), ald (MMF93_06855).
* L-Aspartate <=> Oxaloacetate. L-Aspartate + 2-Oxoglutarate <=> Oxaloacetate + L-Glutamate (R00355, EC 2.6.1.1). Catalysed by aspartate aminotransferase: MMF93_19595.
* L-Aspartate => Oxaloacetate. L-Aspartate + H2O + Oxygen <=> Oxaloacetate + Ammonia + Hydrogen peroxide (R00357, EC 1.4.3.16). Catalysed by L-aspartate oxidase: MMF93_18630.
* L-Asparagine => L-Aspartate. L-Asparagine + H2O <=> L-Aspartate + Ammonia (R00485, EC 3.5.1.1). Catalysed by L-asparaginase / beta-aspartyl-peptidase: MMF93_29330.
* L-Aspartate <=> L-Asparagine. ATP + L-Aspartate + L-Glutamine + H2O <=> AMP + Diphosphate + L-Asparagine + L-Glutamate (R00578, EC 6.3.5.4). Catalysed by asparagine synthase (glutamine-hydrolysing): asnB (MMF93_03345), asnB (MMF93_04730).
* L-Aspartate => N6-(1,2-Dicarboxyethyl)-AMP. GTP + IMP + L-Aspartate <=> GDP + Orthophosphate + N6-(1,2-Dicarboxyethyl)-AMP (R01135, EC 6.3.4.4). Catalysed by adenylosuccinate synthase: MMF93_17490.
* N6-(1,2-Dicarboxyethyl)-AMP => Fumarate. N6-(1,2-Dicarboxyethyl)-AMP <=> Fumarate + AMP (R01083, EC 4.3.2.2). Catalysed by adenylosuccinate lyase: purB (MMF93_03625).
* L-Aspartate => N-Carbamoyl-L-aspartate. Carbamoyl phosphate + L-Aspartate <=> Orthophosphate + N-Carbamoyl-L-aspartate (R01397, EC 2.1.3.2). Catalysed by aspartate carbamoyltransferase catalytic subunit: MMF93_05095.
* L-Aspartate => N-(L-Arginino)succinate. ATP + L-Citrulline + L-Aspartate <=> AMP + Diphosphate + N-(L-Arginino)succinate (R01954, EC 6.3.4.5). Catalysed by argininosuccinate synthase: MMF93_05540.
* N-(L-Arginino)succinate => Fumarate. N-(L-Arginino)succinate <=> Fumarate + L-Arginine (R01086, EC 4.3.2.1). Catalysed by argininosuccinate lyase: MMF93_00125, argH (MMF93_05535).

Name of this pathway: Alanine, aspartate and glutamate metabolism - Streptomyces tubbatahanensis
KEGG pathway stub00250
Class: Metabolism > Amino acid metabolism

## Modules complete in this genome
* GABA (gamma-Aminobutyrate) shunt (M00027)
